A KEGG organism pathway
Organism: Tachysurus fulvidraco (yellow catfish) (Eukaryotes > Animals > Fishes > Siluriformes)
Projected from a reference pathway through KEGG orthologs, so not all of it need apply to this organism.

Reactions
- Morphine (BAN) => Morphine-3-glucuronide. Morphine + UDP-glucuronate <=> Morphine-3-glucuronide + UDP (R08262, EC 2.4.1.17). Catalysed by glucuronosyltransferase: 113641170, ugt5e1 (113642642), 113647049, ugt5f1 (113650819), 113651704, 113651705, 113653159, 113654019, 113654020, 113654065, ugt5g1 (113663224).
- Morphine (BAN) => Morphine-6-glucuronide. Morphine + UDP-glucuronate <=> Morphine-6-glucuronide + UDP (R08263, EC 2.4.1.17). Catalysed by glucuronosyltransferase: 113641170, ugt5e1, 113647049, ugt5f1, 113651704, 113651705, 113653159, 113654019, 113654020, 113654065, ugt5g1.
- Codeine (USP) => Codeine-6-glucuronide. UDP-glucuronate + Codeine <=> UDP + Codeine-6-glucuronide (R08261, EC 2.4.1.17). Catalysed by glucuronosyltransferase: 113641170, ugt5e1, 113647049, ugt5f1, 113651704, 113651705, 113653159, 113654019, 113654020, 113654065, ugt5g1.
- Aldophosphamide => 4-Glutathionyl cyclophosphamide. Aldophosphamide + Glutathione <=> 4-Glutathionyl cyclophosphamide + H2O (R08280, EC 2.5.1.18). Catalysed by glutathione S-transferase: gstt1b (113634528), 113636306, 113636307, 113645918, gstr (113647373), mgst3a (113648087), gstt2 (113648164), gsta.1 (113655226), mgst3b (113655345), 113656072; glutathione S-transferase kappa 1: gstk1 (113659063); glutathione S-transferase P: 113654973.
- Aldophosphamide => Alcophosphamide. Aldophosphamide + NADH + H+ <=> Alcophosphamide + NAD+ (R08281, EC 1.1.1.1). Catalysed by S-(hydroxymethyl)glutathione dehydrogenase / alcohol dehydrogenase: 113645065, adh5 (113652954), 113655026, 113655030.
- Aldophosphamide => Carboxyphosphamide. Aldophosphamide + NAD+ + H2O <=> Carboxyphosphamide + NADH + H+ (R08282, EC 1.2.1.5). Catalysed by aldehyde dehydrogenase (NAD(P)+): aldh3b1 (113659208).
- Aldophosphamide => Carboxyphosphamide. Aldophosphamide + NADP+ + H2O <=> Carboxyphosphamide + NADPH + H+ (R08283, EC 1.2.1.5). Catalysed by aldehyde dehydrogenase (NAD(P)+): aldh3b1.
- 2-Phenyl-1,3-propanediol monocarbamate => 3-Carbamoyl-2-phenylpropionaldehyde. 2-Phenyl-1,3-propanediol monocarbamate + NAD+ <=> 3-Carbamoyl-2-phenylpropionaldehyde + NADH + H+ (R08306, EC 1.1.1.1). Catalysed by S-(hydroxymethyl)glutathione dehydrogenase / alcohol dehydrogenase: 113645065, adh5, 113655026, 113655030.
- 3-Carbamoyl-2-phenylpropionaldehyde => 3-Carbamoyl-2-phenylpropionic acid. 3-Carbamoyl-2-phenylpropionaldehyde + NAD+ + H2O <=> 3-Carbamoyl-2-phenylpropionic acid + NADH + H+ (R08307, EC 1.2.1.5). Catalysed by aldehyde dehydrogenase (NAD(P)+): aldh3b1.
- 4-Hydroxy-5-phenyltetrahydro-1,3-oxazin-2-one => 5-Phenyl-1,3-oxazinane-2,4-dione. 4-Hydroxy-5-phenyltetrahydro-1,3-oxazin-2-one + NAD+ <=> 5-Phenyl-1,3-oxazinane-2,4-dione + NADH + H+ (R08310, EC 1.1.1.1). Catalysed by S-(hydroxymethyl)glutathione dehydrogenase / alcohol dehydrogenase: 113645065, adh5, 113655026, 113655030.
- Didemethylcitalopram => Citalopram aldehyde. Didemethylcitalopram + H2O + Oxygen <=> Citalopram aldehyde + Ammonia + Hydrogen peroxide (R08348, EC 1.4.3.4). Catalysed by monoamine oxidase: si:ch211-127i16.2 (113640828), maoa (113654495).
- Citalopram aldehyde => Citalopram propionic acid. Citalopram aldehyde + H2O + Oxygen <=> Citalopram propionic acid + Hydrogen peroxide (R08349, EC 1.2.3.1). Catalysed by aldehyde oxidase: aox6 (113649223).
- Demethylcitalopram => Citalopram aldehyde. Demethylcitalopram + Oxygen + H2O <=> Citalopram aldehyde + Methylamine + Hydrogen peroxide (R08347, EC 1.4.3.4). Catalysed by monoamine oxidase: si:ch211-127i16.2, maoa.
- Citalopram (USP/INN) => Citalopram aldehyde. Citalopram + Oxygen + H2O <=> Citalopram aldehyde + Dimethylamine + Hydrogen peroxide (R08346, EC 1.4.3.4). Catalysed by monoamine oxidase: si:ch211-127i16.2, maoa.

Name of this pathway: Drug metabolism - cytochrome P450 - Tachysurus fulvidraco (yellow catfish)
KEGG pathway tfd00982
Class: Metabolism > Xenobiotics biodegradation and metabolism
